MapMan bin: RNA biosynthesis > RNA polymerase II-dependent transcription > transcription elongation > ELONGATOR transcription elongation complex > component ELP3
Species: Eragrostis curvula
Database: MapMan bin assignment (PLAZA 5.0)
Identifier: 15.3.5.2.3
Parent bin: RNA biosynthesis > RNA polymerase II-dependent transcription > transcription elongation > ELONGATOR transcription elongation complex

Genes assigned to this bin (1):
- EJB05_39001
